Organism: Sphingomonas jeddahensis. Proteins placed by automatic annotation (unreviewed entries).

Sub-pathway: protoheme from protoporphyrin-IX
Step 1 of 1: protoporphyrin ferrochelatase (EC 4.98.1.1); coproporphyrin ferrochelatase (EC 4.99.1.9). Genes: hemH (SPHI_20690, A0A1V2ESX1)
  heme b + 2 H(+) = protoporphyrin IX + Fe(2+) [RHEA:22584]
  Fe-coproporphyrin III + 2 H(+) = coproporphyrin III + Fe(2+) [RHEA:49572]

Pathway: protoheme biosynthesis (porphyrin-containing compound metabolism) in Sphingomonas jeddahensis.
